# Protein homeostasis > autophagy > phagophore expansion > membrane shuttling > ATG9-2-18 membrane-recruiting complex

Organism: Arabidopsis thaliana
Source: MapMan bin assignment (PLAZA 5.0)

Protein homeostasis > autophagy > phagophore expansion > membrane shuttling > ATG9-2-18 membrane-recruiting complex > component ATG9 (1):
- APG9 (autophagy 9 (APG9))

Protein homeostasis > autophagy > phagophore expansion > membrane shuttling > ATG9-2-18 membrane-recruiting complex > component ATG2 (1):
ATG2

Protein homeostasis > autophagy > phagophore expansion > membrane shuttling > ATG9-2-18 membrane-recruiting complex > component ATG18 (8):
- ATG18C (autophagy-like protein)
- G18F (autophagy 18 F-like protein)
- G18E (autophagy-related protein 18E)
- ATG18G (autophagy 18 G-like protein)
- ATG18B (autophagy 18 B-like protein)
- ATG18D (autophagy 18 D-like protein)
- ATG18H (autophagy 18h-like protein)
- AtATG18a (Transducin/WD40 repeat-like superfamily protein)

Identifier: 19.3.3.5.1
Parent bin: Protein homeostasis > autophagy > phagophore expansion > membrane shuttling
Child terms with annotated genes: Protein homeostasis > autophagy > phagophore expansion > membrane shuttling > ATG9-2-18 membrane-recruiting complex > component ATG9 (1); Protein homeostasis > autophagy > phagophore expansion > membrane shuttling > ATG9-2-18 membrane-recruiting complex > component ATG2 (1); Protein homeostasis > autophagy > phagophore expansion > membrane shuttling > ATG9-2-18 membrane-recruiting complex > component ATG18 (8)
